One subsystem of EMBL GEMs Rhodoluna lacicola MWH Ta8, a genome-scale metabolic model of Rhodoluna lacicola MWH Ta8: 11 reactions and 5 genes.
The model file names no subsystems; reactions are grouped by the subsystem or pathway that their identifiers have in BiGG, VMH, KEGG or MetaCyc, so a group may be only a fragment of its pathway.

1. Glycolaldehyde dehydrogenase, EC 1.2.1.21
   Glycolaldehyde + H2O + NAD+ => Glycolate + 2 H+ + NADH  (cytosol)

2. 2-amino-4-hydroxy-6-hydroxymethyldihydropteridine diphosphokinase
   ATP + 2 Amino 4 hydroxy 6 hydroxymethyl 7 8 dihydropteridine => AMP + H+ + 2 Amino 4 hydroxy 6 hydroxymethyl 7 8 dihydropteridine diphosphate  (cytosol)
   Genes: WP_038501706.1

3. Dihydropteroate synthase, EC 2.5.1.15
   4-Aminobenzoate + 2 Amino 4 hydroxy 6 hydroxymethyl 7 8 dihydropteridine diphosphate => Dihydropteroate + Diphosphate  (cytosol)
   Genes: WP_038501706.1 or WP_038503571.1

4. Methylenetetrahydrofolate dehydrogenase (NADP), EC 1.5.1.5
   5,10-Methylenetetrahydrofolate + NADP+ <=> 5,10-Methenyltetrahydrofolate + NADPH  (cytosol)
   Genes: WP_038503103.1

5. Methenyltetrahydrofolate cyclohydrolase, EC 3.5.4.9
   H2O + 5,10-Methenyltetrahydrofolate <=> 10-Formyltetrahydrofolate + H+  (cytosol)
   Genes: WP_038503103.1

6. Formyltetrahydrofolate deformylase, EC 3.5.1.10
   10-Formyltetrahydrofolate + H2O => Formate + H+ + 5,6,7,8-Tetrahydrofolate  (cytosol)
   Genes: WP_038503106.1

7. Formate-tetrahydrofolate ligase, EC 6.3.4.3
   ATP + Formate + 5,6,7,8-Tetrahydrofolate => 10-Formyltetrahydrofolate + ADP + Phosphate  (cytosol)

8. Methylenetetrahydrofolate dehydrogenase  NAD, EC 1.5.1.15
   5,10-Methylenetetrahydrofolate + NAD+ => 5,10-Methenyltetrahydrofolate + NADH  (cytosol)
   Genes: WP_038503103.1

9. 5,10-methylenetetrahydrofolate reductase (NADH), EC 1.5.1.20
   2 H+ + 5,10-Methylenetetrahydrofolate + NADH => 5-Methyltetrahydrofolate + NAD+  (cytosol)
   Genes: WP_084321383.1

10. 5,10-methylenetetrahydrofolate reductase (NADH), EC 1.5.1.20
   H+ + 5,10-Methylenetetrahydrofolate + NADH => 5-Methyltetrahydrofolate + NAD+  (cytosol)
   Genes: WP_084321383.1

11. 5 10 methylenetetrahydrofolatereductase  NADPH, EC 1.5.1.20
   2 H+ + 5,10-Methylenetetrahydrofolate + NADPH => 5-Methyltetrahydrofolate + NADP+  (cytosol)
   Genes: WP_084321383.1

Subsystem: Folate Metabolism